XMP biosynthesis via salvage pathway in Paenibacillus contaminans

Class: Purine metabolism. Proteins placed by automatic annotation (unreviewed entries).

Sub-pathway: XMP from xanthine
Step 1 of 1: xanthine phosphoribosyltransferase (EC 2.4.2.22). Genes: xpt (DQG23_10545, A0A329MQ71)
  XMP + diphosphate = xanthine + 5-phospho-alpha-D-ribose 1-diphosphate [RHEA:10800]
